One subsystem of Gut microbiome atlas model msp_0518, a genome-scale metabolic model of unclassified Coriobacteriia (metagenomic species pangenome msp_0518): 11 reactions.
The model file names no subsystems; reactions are grouped by the subsystem or pathway that their identifiers have in BiGG, VMH, KEGG or MetaCyc, so a group may be only a fragment of its pathway.

- H2O + Chitobiose → 2 N-Acetyl-D-glucosamine in the cytosol. Hexosaminidase (EC 3.2.1.52), no gene assigned.
- D-Glucosamine1-phosphate ⇌ D-Glucosamine phosphate in the cytosol. D-Glucosamine 1-phosphate 1,6-phosphomutase (EC 5.4.2.10, 5.4.2.2), no gene assigned.
- Acetyl-CoA + D-Glucosamine1-phosphate → CoA + H+ + N-Acetyl-D-glucosamine1-phosphate in the cytosol. Acetyl-CoA:D-glucosamine-1-phosphate N-acetyltransferase (EC 2.3.1.157, 2.3.1.4), no gene assigned.
- UTP + N-Acetyl-D-glucosamine1-phosphate ⇌ PPi + UDP-N-acetylglucosamine in the cytosol. UTP:N-acetyl-alpha-D-glucosamine-1-phosphate uridylyltransferase (EC 2.7.7.23), no gene assigned.
- UDP-N-acetylglucosamine ⇌ UDP-N-acetyl-D-mannosamine in the cytosol. UDP-N-acetyl-D-glucosamine 2-epimerase (EC 5.1.3.14), no gene assigned.
- H2O + UDP-N-acetyl-D-mannosamine → UDP + N-Acetyl-D-mannosamine in the cytosol. rxn01953 (EC 3.1.4.-, 5.1.3.14), no gene assigned.
- H2O + 2 NAD + UDP-N-acetyl-D-mannosamine → 2 NADH + 3 H+ + UDP-N-acetyl-D-mannosaminouronate in the cytosol. UDP-N-acetyl-D-mannosamine:NAD+ 1-oxidoreductase (EC 1.1.1.-), no gene assigned.
- H2O + 2 NAD + UDP-N-acetylglucosamine → 2 NADH + 3 H+ + UDP-N-acetyl-D-glucosaminouronate in the cytosol. UDP-N-acetyl-D-glucosamine:NAD+ 6-oxidoreductase (EC 1.1.1.136), no gene assigned.
- UDP-N-acetylglucosamine + Phosphoenolpyruvate ⇌ Phosphate + H+ + UDP-N-acetylglucosamine enolpyruvate in the cytosol. Phosphoenolpyruvate:UDP-N-acetyl-D-glucosamine (EC 2.5.1.7), no gene assigned.
- NADH + H+ + UDP-N-acetylglucosamine enolpyruvate → NAD + UDP-MurNAc in the cytosol. UDP-N-acetylmuramate:NADP+ oxidoreductase (EC 1.1.1.158), no gene assigned.
- NADPH + H+ + UDP-N-acetylglucosamine enolpyruvate → NADP + UDP-MurNAc in the cytosol. UDP-N-acetylmuramate:NADP+ oxidoreductase (EC 1.1.1.158), no gene assigned.

Subsystem: Amino sugar and nucleotide sugar metabolism